Naphthalene degradation - Erysipelothrix larvae
KEGG pathway erl00626
Organism: Erysipelothrix larvae (Prokaryotes > Bacteria > other Bacillota > Erysipelothrix)
The steps and any description are KEGG's general ones. This genome's genes are matched to them by orthology.
Class: Metabolism > Xenobiotics biodegradation and metabolism

[Reactions]
  1-Hydroxymethylnaphthalene => 1-Naphthaldehyde. 1-Hydroxymethylnaphthalene + NAD+ <=> 1-Naphthaldehyde + NADH + H+ (R06917, EC 1.1.1.1). Catalysed by acetaldehyde dehydrogenase / alcohol dehydrogenase: AOC36_07990.
  (2-Naphthyl)methanol => 2-Naphthaldehyde. (2-Naphthyl)methanol + NAD+ <=> 2-Naphthaldehyde + NADH + H+ (R06927, EC 1.1.1.1). Catalysed by acetaldehyde dehydrogenase / alcohol dehydrogenase: AOC36_07990.
